Pathway: Sulfur metabolism - Clostridioides difficile 630
KEGG pathway pdc00920
Organism: Clostridioides difficile 630 (Prokaryotes > Bacteria > Clostridia > Clostridioides)
Genes are placed on KEGG's reference pathway by orthology. The organism may not use every step.
Class: Metabolism > Energy metabolism

Sulfur is an essential element for life and the metabolism of organic sulfur compounds plays an important role in the global sulfur cycle. Sulfur occurs in various oxidation states ranging from +6 in sulfate to -2 in sulfide (H2S). Sulfate reduction can occur in both an energy consuming assimilatory pathway and an energy producing dissimilatory pathway. The assimilatory pathway, which is found in a wide range of organisms, produces reduced sulfur compounds for the biosynthesis of S-containing amino acids and does not lead to direct excretion of sulfide. In the dissimilatory pathway, which is restricted to obligatory anaerobic bacterial and archaeal lineages, sulfate (or sulfur) is the terminal electron acceptor of the respiratory chain producing large quantities of inorganic sulfide. Both pathways start from the activation of sulfate by reaction with ATP to form adenylyl sulfate (APS). In the assimilatory pathway APS is converted to 3'-phosphoadenylyl sulfate (PAPS) and then reduced to sulfite, and sulfite is further reduced to sulfide by the assimilatory sulfite reductase. In the dissimilatory pathway APS is directly reduced to sulfite, and sulfite is further reduced to sulfide by the dissimilatory sulfite reductase. The capacity for oxidation of sulfur is quite widespread among bacteria and archaea, comprising phototrophs and chemolithoautotrophs. The SOX (sulfur-oxidation) system is a well-known sulfur oxidation pathway and is found in both photosynthetic and non-photosynthetic sulfur-oxidizing bacteria. Green sulfur bacteria and purple sulfur bacteria carry out anoxygenic photosynthesis with reduced sulfur compounds such as sulfide and elemental sulfur, as well as thiosulfate (in some species with the SOX system), as the electron donor for photoautotrophic growth. In some chemolithoautotrophic sulfur oxidizers (such as Thiobacillus denitrificans), it has been suggested that dissimilatory sulfur reduction enzymes operate in the reverse direction, forming a sulfur oxidation pathway from sulfite to APS and then to sulfate.

## Reactions
  Sulfite <=> Hydrogen sulfide. Hydrogen sulfide + 3 NADP+ + 3 H2O <=> Sulfite + 3 NADPH + 3 H+ (R00858, EC 1.8.1.2). Catalysed by anaerobic sulfite reductase subunit C: asrC (CDIF630_02464); anaerobic sulfite reductase subunit A: asrA (CDIF630_02466); anaerobic sulfite reductase subunit B: asrB (CDIF630_02465).
  Sulfite <=> Hydrogen sulfide. Sulfite + 3 NADH + 3 H+ <=> Hydrogen sulfide + 3 NAD+ + 3 H2O (R10146). Catalysed by anaerobic sulfite reductase subunit C: asrC; anaerobic sulfite reductase subunit A: asrA; anaerobic sulfite reductase subunit B: asrB.

## Other genes on the map
  ssuA1 (CDIF630_01648): ABC-type transport system, alkanesulfonates-family extracellular solute-binding protein [K15553]
  ssuA2 (CDIF630_03273): ABC-type transport system, sulfonate-family extracellular solute-binding protein [K15553]
  ssuC1 (CDIF630_01646): ABC-type transport system, sulfonates-family permease [K15554]
  ssuC2 (CDIF630_03275): ABC-type transport system, sulfonate-family permease [K15554]
  ssuB1 (CDIF630_01647): ABC-type transport system, sulfonates-family ATP-binding protein [K15555; EC 7.6.2.14]
  ssuB2 (CDIF630_03274): ABC-type transport system, sulfonate-family ATP-binding protein [K15555; EC 7.6.2.14]

## Modules complete in this genome
  Cysteine biosynthesis, serine => cysteine (M00021)
